Erythritol degradation in Roseinatronobacter monicus

Class: Carbohydrate metabolism. Proteins placed by automatic annotation (unreviewed entries).

Member: L-erythrulose-1-phosphate isomerase (EC 5.3.1.33). Genes: tpiA (BD293_2641, A0A543KFX7)
  L-erythrulose 1-phosphate = D-erythrulose 4-phosphate [RHEA:49588]
